Carbohydrate-active enzymes of one genome, by CAZy family (locus or protein name [GenBank protein]).
Glycoside Hydrolases (GH) in 37 proteins; GlycosylTransferases (GT) in 55 proteins; Carbohydrate Esterases (CE) in 7 proteins; Carbohydrate-Binding Modules (CBM) in 7 proteins

GH1 (2): QUH67_03675 [WKA29304.1]; QUH67_24435 [WKA26712.1]
GH3 (3): QUH67_02175 [WKA29032.1]; QUH67_17090 (NagZ) [WKA31765.1]; QUH67_11235 [WKA31944.1]
GH13 (3): QUH67_07995 (TreS) [WKA31905.1]; QUH67_07975 (TreY) [WKA30098.1]; QUH67_11050 [WKA30665.1]
GH16 (2): QUH67_03680 [WKA31870.1]; QUH67_10535 [WKA30566.1]
GH17 (2): QUH67_17530 [WKA31846.1]; QUH67_24430 [WKA26711.1]
GH23 (5): QUH67_15330 [WKA31992.1]; QUH67_14975 [WKA31376.1]; QUH67_17010 [WKA31750.1]; QUH67_23635 [WKA26568.1]; QUH67_21150 [WKA26119.1]
GH77 (1): QUH67_08000 (MalQ) [WKA30102.1]
GH102 (1): QUH67_01175 [WKA28845.1]
GH103 (7): QUH67_06205 [WKA29768.1]; QUH67_06215 [WKA29770.1]; QUH67_05120 [WKA29568.1]; QUH67_08345 [WKA31912.1]; QUH67_17195 [WKA31784.1]; QUH67_08470 [WKA30185.1]; QUH67_18875 [WKA25694.1]
GH130 (1): QUH67_32330 [WKA28179.1]
GH176 (1): QUH67_26735 [WKA27145.1]
GHnc (4): QUH67_28600 [WKA32133.1]; QUH67_28035 [WKA27391.1]; QUH67_27505 [WKA27292.1]; QUH67_26055 [WKA27015.1]
GT2 (15): QUH67_30220 [WKA27794.1]; QUH67_29850 [WKA27725.1]; QUH67_08560 [WKA30203.1]; QUH67_10320 (MdoH) [WKA30524.1]; QUH67_09665 [WKA30407.1]; QUH67_10550 [WKA30569.1]; QUH67_10850 [WKA30626.1]; QUH67_10945 [WKA30644.1]; QUH67_10785 [WKA30613.1]; QUH67_10525 [WKA30564.1]; QUH67_10560 [WKA30571.1]; QUH67_10540 (fragment) [WKA30567.1]; QUH67_18435 [WKA25612.1]; QUH67_26030 [WKA27010.1]; QUH67_24080 [WKA26647.1]
GT2+GH17 (1): QUH67_17520 [WKA31845.1]
GT2+GT4 (1): QUH67_10530 [WKA30565.1]
GT4 (13): QUH67_32335 [WKA28180.1]; QUH67_10825 [WKA30621.1]; QUH67_10845 [WKA30625.1]; QUH67_10305 [WKA30521.1]; QUH67_10940 [WKA30643.1]; QUH67_11055 (fragment) [WKA30666.1]; QUH67_15790 [WKA31524.1]; QUH67_10520 (fragment) [WKA30563.1]; QUH67_25585 [WKA32107.1]; QUH67_28535 [WKA27484.1]; QUH67_25505 [WKA26913.1]; QUH67_25620 [WKA26934.1]; QUH67_26745 [WKA27147.1]
GT5 (2): QUH67_29125 (GlgA) [WKA32140.1]; QUH67_26720 (GlgA) [WKA27143.1]
GT9 (1): QUH67_25615 (WaaF) [WKA26933.1]
GT19 (1): QUH67_16735 (LpxB) [WKA31697.1]
GT20 (1): QUH67_02530 [WKA29096.1]
GT25 (1): QUH67_10860 [WKA30628.1]
GT26 (1): QUH67_10870 (fragment) [WKA30630.1]
GT28 (1): QUH67_28280 (MurG) [WKA27438.1]
GT30 (1): QUH67_30160 [WKA27782.1]
GT32 (1): QUH67_01735 [WKA28947.1]
GT35 (1): QUH67_32630 [WKA28237.1]
GT39 (1): QUH67_28790 [WKA27531.1]
GT51 (7): QUH67_02965 (MtgA) [WKA29173.1]; QUH67_11770 [WKA30800.1]; QUH67_12365 [WKA30915.1]; QUH67_34095 [WKA32202.1]; QUH67_19210 [WKA25759.1]; QUH67_19215 [WKA25760.1]; QUH67_18450 (PbpC) [WKA25615.1]
GT119 (1): QUH67_28285 (FtsW) [WKA27439.1]
GTnc (4): QUH67_10570 [WKA30573.1]; QUH67_08835 [WKA30257.1]; QUH67_25835 [WKA26973.1]; QUH67_25985 [WKA27002.1]
CE4 (6): QUH67_01335 [WKA28875.1]; QUH67_14865 [WKA31358.1]; QUH67_14815 [WKA31986.1]; QUH67_14870 [WKA31987.1]; QUH67_19845 [WKA25876.1]; QUH67_27150 (PuuE) [WKA27225.1]
CE11 (1): QUH67_28245 (LpxC) [WKA27431.1]
CBM48+GH13 (4): QUH67_12595 (GlgX) [WKA30958.1]; QUH67_07990 (GlgB) [WKA30101.1]; QUH67_07985 (GlgX) [WKA30100.1]; QUH67_07980 (TreZ) [WKA30099.1]
CBM50 (2): QUH67_07900 [WKA30084.1]; QUH67_21675 [WKA26216.1]
CBM50+CBM50 (1): QUH67_17145 [WKA31775.1]

Together, these records describe Bradyrhizobium roseum S12-14-2.